A KEGG organism pathway
Organism: Mariniflexile rhizosphaerae (Prokaryotes > Bacteria > Bacteroidota > Mariniflexile)
Derived from the reference map by orthology, which does not show that the pathway is active here.

Genes:
* CJ739_2267: 16S ribosomal RNA [K01977]
* CJ739_32: 16S ribosomal RNA [K01977]
* CJ739_2270: 23S ribosomal RNA [K01980]
* CJ739_29: 23S ribosomal RNA [K01980]
* CJ739_2271: 5S ribosomal RNA [K01985]
* CJ739_28: 5S ribosomal RNA [K01985]
* CJ739_3561: 30S ribosomal protein S1 [K02945]
* CJ739_1936: 30S ribosomal protein S2 [K02967]
* CJ739_482: 30S ribosomal protein S3 [K02982]
* CJ739_463: 30S ribosomal protein S4 [K02986]
* CJ739_471: 30S ribosomal protein S5 [K02988]
* CJ739_2911: 30S ribosomal protein S6 [K02990]
* CJ739_491: 30S ribosomal protein S7 [K02992]
* CJ739_474: 30S ribosomal protein S8 [K02994]
* CJ739_1937: 30S ribosomal protein S9 [K02996]
* CJ739_489: 30S ribosomal protein S10 [K02946]
* CJ739_464: 30S ribosomal protein S11 [K02948]
* CJ739_492: 30S ribosomal protein S12 [K02950]
* CJ739_465: 30S ribosomal protein S13 [K02952]
* CJ739_475: Alternate 30S ribosomal protein S14 [K02954]
* CJ739_579: 30S ribosomal protein S15 [K02956]
* CJ739_1120: 30S ribosomal protein S16 [K02959]
* CJ739_479: 30S ribosomal protein S17 [K02961]
* CJ739_2912: 30S ribosomal protein S18 [K02963]
* CJ739_484: 30S ribosomal protein S19 [K02965]
* CJ739_294: 30S ribosomal protein S20 [K02968]
* CJ739_2018: 30S ribosomal protein S21 [K02970]
* CJ739_2693: 30S ribosomal protein S21 [K02970]
* CJ739_2326: hypothetical protein [K19033]
* CJ739_2705: 50S ribosomal protein L1 [K02863]
* CJ739_485: 50S ribosomal protein L2 [K02886]
* CJ739_488: 50S ribosomal protein L3 [K02906]
* CJ739_487: 50S ribosomal protein L4 [K02926]
* CJ739_476: 50S ribosomal protein L5 [K02931]
* CJ739_473: 50S ribosomal protein L6 [K02933]
* CJ739_2913: 50S ribosomal protein L9 [K02939]
* CJ739_2706: 50S ribosomal protein L10 [K02864]
* CJ739_2704: 50S ribosomal protein L11 [K02867]
* CJ739_2707: 50S ribosomal protein L7/L12 [K02935]
* CJ739_1938: 50S ribosomal protein L13 [K02871]
* CJ739_478: 50S ribosomal protein L14 [K02874]
* CJ739_469: 50S ribosomal protein L15 [K02876]
* CJ739_481: 50S ribosomal protein L16 [K02878]
* CJ739_461: 50S ribosomal protein L17 [K02879]
* CJ739_472: 50S ribosomal protein L18 [K02881]
* CJ739_15: 50S ribosomal protein L19 [K02884]
* CJ739_36: 50S ribosomal protein L20 [K02887]
* CJ739_1314: 50S ribosomal protein L21 [K02888]
* CJ739_483: 50S ribosomal protein L22 [K02890]
* CJ739_486: 50S ribosomal protein L23 [K02892]
* CJ739_477: 50S ribosomal protein L24 [K02895]
* CJ739_1788: General stress protein CTC [K02897]
* CJ739_1315: 50S ribosomal protein L27 [K02899]
* CJ739_2746: 50S ribosomal protein L28 [K02902]
* CJ739_480: 50S ribosomal protein L29 [K02904]
* CJ739_470: 50S ribosomal protein L30 [K02907]
* CJ739_388: 50S ribosomal protein L31 type B [K02909]
* CJ739_1610: 50S ribosomal protein L32 [K02911]
* CJ739_2747: 50S ribosomal protein L33 [K02913]
* CJ739_378: 50S ribosomal protein L34 [K02914]
* CJ739_35: 50S ribosomal protein L35 [K02916]
* CJ739_466: 50S ribosomal protein L36 2 [K02919]

This pathway is Ribosome - Mariniflexile rhizosphaerae.
KEGG pathway marf03010
Class: Genetic Information Processing > Translation
